A KEGG organism pathway
Organism: Ruminococcus bovis (Prokaryotes > Bacteria > Clostridia > Ruminococcus)
Genes are placed on KEGG's reference pathway by orthology. The organism may not use every step.

[Reaction sequence 1]
1) L-Glutamine => Carbamoyl phosphate. 2 ATP + L-Glutamine + HCO3- + H2O <=> 2 ADP + Orthophosphate + L-Glutamate + Carbamoyl phosphate (R00575, EC 6.3.5.5). Catalysed by carbamoyl-phosphate synthase large subunit: carB (E5Z56_07310); carbamoyl-phosphate synthase small subunit: E5Z56_07315.
2) Carbamoyl phosphate => N-Carbamoyl-L-aspartate. Carbamoyl phosphate + L-Aspartate <=> Orthophosphate + N-Carbamoyl-L-aspartate (R01397, EC 2.1.3.2). Catalysed by aspartate carbamoyltransferase catalytic subunit: pyrB (E5Z56_09610).
3) N-Carbamoyl-L-aspartate <=> (S)-Dihydroorotate. (S)-Dihydroorotate + H2O <=> N-Carbamoyl-L-aspartate (R01993, EC 3.5.2.3). Catalysed by dihydroorotase: E5Z56_06285.
4) (S)-Dihydroorotate <=> Orotate. (S)-Dihydroorotate + NAD+ <=> Orotate + H+ + NADH (R01869, EC 1.3.1.14). Catalysed by dihydroorotate dehydrogenase electron transfer subunit: E5Z56_03105; dihydroorotate dehydrogenase (NAD+) catalytic subunit: E5Z56_03100.
5) Orotate + 5-Phospho-alpha-D-ribose 1-diphosphate <=> Orotidine 5'-phosphate. Orotidine 5'-phosphate + Diphosphate <=> Orotate + 5-Phospho-alpha-D-ribose 1-diphosphate (R01870, EC 2.4.2.10). Catalysed by orotate phosphoribosyltransferase: pyrE (E5Z56_06290).
6) Orotidine 5'-phosphate => UMP. Orotidine 5'-phosphate <=> UMP + CO2 (R00965, EC 4.1.1.23). Catalysed by orotidine-5'-phosphate decarboxylase: pyrF (E5Z56_06295).

[Reaction sequence 2 (genes listed for only part of it)]
1) UMP <=> UDP. ATP + UMP <=> ADP + UDP (R00158, EC 2.7.4.22). Catalysed by uridylate kinase: E5Z56_11210.
2) UDP <=> UTP. Reaction R00156. No gene is listed for this step.
3) UTP => CTP. ATP + UTP + Ammonia <=> ADP + Orthophosphate + CTP (R00571, EC 6.3.4.2). Catalysed by CTP synthase: E5Z56_07305. Alternatively: ATP + UTP + L-Glutamine + H2O <=> ADP + Orthophosphate + CTP + L-Glutamate (R00573, EC 6.3.4.2). Catalysed by CTP synthase: E5Z56_07305.
4) CTP <=> CDP. Reaction R00570. No gene is listed for this step.

[Reaction sequence 3 (genes listed for only part of it)]
1) UDP => dUDP. Reaction R02018. No gene is listed for this step.
2) dUDP <=> dUTP. Reaction R02331. No gene is listed for this step.
3) dUTP => dUMP. dUTP + H2O <=> dUMP + Diphosphate (R02100, EC 3.6.1.23). Catalysed by dUTP diphosphatase: E5Z56_04685.
4) dUMP => dTMP. 5,10-Methylenetetrahydrofolate + dUMP + NADPH + H+ <=> Tetrahydrofolate + dTMP + NADP+ (R06613, EC 2.1.1.148). Catalysed by thymidylate synthase (FAD): E5Z56_08390.
5) dTMP => dTDP. ATP + dTMP <=> ADP + dTDP (R02094, EC 2.7.4.9). Catalysed by dTMP kinase: E5Z56_08395.
6) dTDP <=> dTTP. Reaction R02093. No gene is listed for this step.

[Further reactions]
  Uracil => UMP. UMP + Diphosphate <=> Uracil + 5-Phospho-alpha-D-ribose 1-diphosphate (R00966, EC 2.4.2.9). Catalysed by uracil phosphoribosyltransferase: E5Z56_09595.
  dUMP => dUDP. ATP + dUMP <=> ADP + dUDP (R02098, EC 2.7.4.9). Catalysed by dTMP kinase: E5Z56_08395.
  dUMP => Deoxyuridine. dUMP + H2O <=> Deoxyuridine + Orthophosphate (R02102, EC 3.1.3.89). Catalysed by 5'-deoxynucleotidase: E5Z56_01260.
  dTMP => Thymidine. dTMP + H2O <=> Thymidine + Orthophosphate (R01569, EC 3.1.3.89). Catalysed by 5'-deoxynucleotidase: E5Z56_01260.
  dTTP => dTMP. dTTP + H2O <=> dTMP + Diphosphate (R11323, EC 3.6.1.9). Catalysed by nucleoside triphosphate diphosphatase: mazG (E5Z56_09240).
  UTP => UMP. UTP + H2O <=> UMP + Diphosphate (R00662, EC 3.6.1.9). Catalysed by nucleoside triphosphate diphosphatase: mazG.
  UTP => dUTP. UTP + Formate <=> dUTP + CO2 + H2O (R11635, EC 1.1.98.6). Catalysed by ribonucleoside-triphosphate reductase (formate): E5Z56_00970.
  CTP => CMP. CTP + H2O <=> CMP + Diphosphate (R00515, EC 3.6.1.9). Catalysed by nucleoside triphosphate diphosphatase: mazG.
  CMP <=> CDP. ATP + CMP <=> ADP + CDP (R00512, EC 2.7.4.25). Catalysed by CMP/dCMP kinase: E5Z56_11365.
  dCMP => dUMP. dCMP + H2O <=> dUMP + Ammonia (R01663, EC 3.5.4.12). Catalysed by dCMP deaminase: E5Z56_04865.
  dCMP => Deoxycytidine. dCMP + H2O <=> Deoxycytidine + Orthophosphate (R01664, EC 3.1.3.89). Catalysed by 5'-deoxynucleotidase: E5Z56_01260.
  dCMP <=> dCDP. ATP + dCMP <=> ADP + dCDP (R01665, EC 2.7.4.25). Catalysed by CMP/dCMP kinase: E5Z56_11365.
  CTP => dCTP. CTP + Formate <=> dCTP + CO2 + H2O (R11636, EC 1.1.98.6). Catalysed by ribonucleoside-triphosphate reductase (formate): E5Z56_00970.
  2',3'-Cyclic UMP => 3'-UMP. 2',3'-Cyclic UMP + H2O <=> 3'-UMP (R03538, EC 3.1.4.16). Catalysed by 2',3'-cyclic-nucleotide 2'-phosphodiesterase: E5Z56_00340.
  2',3'-Cyclic CMP => 3'-CMP. 2',3'-Cyclic CMP + H2O <=> 3'-CMP (R03929, EC 3.1.4.16). Catalysed by 2',3'-cyclic-nucleotide 2'-phosphodiesterase: E5Z56_00340.

The pathway described above: Pyrimidine metabolism - Ruminococcus bovis
KEGG pathway ruj00240
Class: Metabolism > Nucleotide metabolism
